Pathway: Quorum sensing - Cellulosilyticum lentocellum
KEGG pathway cle02024
Organism: Cellulosilyticum lentocellum (Prokaryotes > Bacteria > Clostridia > Cellulosilyticum)
Derived from the reference map by orthology, which does not show that the pathway is active here.
Class: Cellular Processes > Cellular community - prokaryotes

[Interactions and regulation (reference wiring, genes placed by orthology)]
* Oxygen activates Clole_3065 [ciaH]/Clole_3066 [ciaH].
* Clole_3065 [ciaH]/Clole_3066 [ciaH] activates Clole_1231 [ciaR] by phosphorylation.
* Clole_2992 [luxS] is linked to R-THMF (relation type not given).

[Genes]
* Clole_2992: quorum-sensing autoinducer 2 (AI-2), LuxS [K07173; EC 4.4.1.21]
* Clole_2241: RNA chaperone Hfq [K03666]
* Clole_0701: anthranilate synthase component I [K01657; EC 4.1.3.27]
* Clole_0702: glutamine amidotransferase of anthranilate synthase [K01658; EC 4.1.3.27]
* Clole_0253: phospho-2-dehydro-3-deoxyheptonate aldolase [K01626; EC 2.5.1.54]
* Clole_2250: two component transcriptional regulator, winged helix family [K07667]
* Clole_0464: Extracellular ligand-binding receptor [K01999]
* Clole_0915: Extracellular ligand-binding receptor [K01999]
* Clole_0465: ABC-type transporter, integral membrane subunit [K01997]
* Clole_0916: ABC-type transporter, integral membrane subunit [K01997]
* Clole_0466: ABC-type transporter, integral membrane subunit [K01998]
* Clole_0917: ABC-type transporter, integral membrane subunit [K01998]
* Clole_0467: Monosaccharide-transporting ATPase [K01995]
* Clole_0918: Monosaccharide-transporting ATPase [K01995]
* Clole_0468: Fe(3+)-transporting ATPase [K01996]
* Clole_0919: Phosphonate-transporting ATPase [K01996]
* Clole_0688: Pectate lyase/Amb allergen [K01728; EC 4.2.2.2]
* Clole_0658: S-layer domain-containing protein [K20276]
* Clole_3880: o-succinylbenzoate--CoA ligase [K01897; EC 6.2.1.3]
* Clole_1968: type 3a cellulose-binding domain protein [K01218; EC 3.2.1.78]
* Clole_1631: Mannan endo-1,4-beta-mannosidase [K01218; EC 3.2.1.78]
* Clole_1102: Endoglucanase H/Glycosyl hydrolase family 26 [K01218; EC 3.2.1.78]
* Clole_2717: riboflavin biosynthesis protein RibD [K11752; EC 3.5.4.26, 1.1.1.193]
* Clole_1689: protein of unknown function DUF606 [K09936]
* Clole_1891: Accessory gene regulator B [K07813]
* Clole_3065: integral membrane sensor signal transduction histidine kinase [K14982; EC 2.7.13.3]
* Clole_3066: integral membrane sensor signal transduction histidine kinase [K14982; EC 2.7.13.3]
* Clole_1231: two component transcriptional regulator, winged helix family [K14983]
* Clole_1451: ABC-type transporter, periplasmic subunit [K15580]
* Clole_1447: ABC-type transporter, integral membrane subunit [K15581]
* Clole_1448: ABC-type transporter, integral membrane subunit [K15582]
* Clole_1449: oligopeptide/dipeptide ABC transporter, ATPase subunit [K15583]
* Clole_1450: oligopeptide/dipeptide ABC transporter, ATPase subunit [K10823]
* Clole_0086: ABC-type bacteriocin transporter [K20344]
* Clole_3663: ABC-type bacteriocin transporter [K20344]
* Clole_0113: ABC-type bacteriocin transporter [K20344]
* Clole_3662: secretion protein HlyD family protein [K20345]
* Clole_0087: secretion protein HlyD family protein [K20345]
* Clole_3787: ABC-type transporter, periplasmic subunit [K02035]
* Clole_2065: ABC-type transporter, periplasmic subunit [K02035]
* Clole_1299: ABC-type transporter, periplasmic subunit [K02035]
* Clole_3786: ABC-type transporter, integral membrane subunit [K02033]
* Clole_1300: ABC-type transporter, integral membrane subunit [K02033]
* Clole_1301: ABC-type transporter, integral membrane subunit [K02034]
* Clole_3785: ABC-type transporter, integral membrane subunit [K02034]
* Clole_1302: oligopeptide/dipeptide ABC transporter, ATPase subunit [K02031]
* Clole_3784: oligopeptide/dipeptide ABC transporter, ATPase subunit [K02031]
* Clole_3783: oligopeptide/dipeptide ABC transporter, ATPase subunit [K02032]
* Clole_1303: oligopeptide/dipeptide ABC transporter, ATPase subunit [K02032]
* Clole_4270: membrane protein insertase, YidC/Oxa1 family [K03217]
* Clole_3479: protein-export membrane protein SecD [K12257]
* Clole_3566: preprotein translocase, SecE subunit [K03073]
* Clole_2827: preprotein translocase, SecG subunit [K03075]
* Clole_3526: preprotein translocase, SecY subunit [K03076]
* Clole_2899: preprotein translocase, YajC subunit [K03210]
* Clole_3409: Protein translocase subunit secA [K03070; EC 7.4.2.8]
* Clole_2308: signal recognition particle-docking protein FtsY [K03110]
* Clole_2306: signal recognition particle protein [K03106; EC 3.6.5.4]
* Clole_1756: sporulation transcriptional activator Spo0A [K07699]
* Clole_0118: integral membrane sensor signal transduction histidine kinase [K20487; EC 2.7.13.3]
